Organism: Saccharum spontaneum
Source: MapMan bin assignment (PLAZA 5.0)

O-acetyltransferase (12):
Sspon.01G0034630-3D, Sspon.01G0034630-2C, Sspon.03G0007550-1P, Sspon.03G0007550-2P, Sspon.01G0005260-2B, Sspon.01G0005260-3D, Sspon.03G0007550-3P, Sspon.01G0034630-1B, Sspon.03G0007550-2B, Sspon.03G0007550-3D, Sspon.03G0007550-1A, Sspon.01G0005260-1A

O-acetylserine sulfydrylase (8):
Sspon.02G0031930-1A, Sspon.02G0031930-2B, Sspon.02G0031930-3C, Sspon.03G0017910-1A, Sspon.03G0017910-1P, Sspon.03G0017910-2B, Sspon.03G0017910-3C, Sspon.03G0017910-4D

MapMan bin: Amino acid metabolism > biosynthesis > serine family > cysteine
Identifier: 4.1.4.2
Parent bin: Amino acid metabolism > biosynthesis > serine family
Child terms with annotated genes: Amino acid metabolism > biosynthesis > serine family > cysteine > serine O-acetyltransferase (SAT) (12); Amino acid metabolism > biosynthesis > serine family > cysteine > O-acetylserine sulfydrylase (OASS) (8)
